Chlorella Ohadii GEM (fayazsoleymani/c_ohadii_GEM): S-methyl-5-thio-alpha-D-ribose 1-phosphate degradation I
Organism: Chlorella ohadii
6 reactions and 4 genes.

1. 2-oxoglutaramate amidase;2-oxoglutaramate omega-amidase;2-ketoglutaramate amidase, EC 3.5.1.3, 3.5.1.111
   2-oxoglutaramate + H2O -> 2-oxoglutarate + ammonium  (cytoplasm)
   Genes: KAI7838506.1 or KAI7836621.1

2. methylthioribose-1-phosphate isomerase;5-methylthioribose-1-phosphate isomerase, EC 5.3.1.23
   S-methyl-5-thio-alpha-D-ribose 1-phosphate -> 5-(methylsulfanyl)-ribulose 1-phosphate  (cytoplasm)

3. 5-methylthioribulose-1-phosphate dehydratase, EC 4.2.1.109
   5-(methylsulfanyl)-ribulose 1-phosphate -> 5-(methylsulfanyl)-2,3-dioxopentyl 1-phosphate + H2O  (cytoplasm)
   Genes: KAI7838539.1

4. 2,3-diketo-5-methylthiopentyl-1-phosphate enolase;2,3-diketo-5-methylthio-1-phosphopentane enolase, EC 5.3.2.5
   5-(methylsulfanyl)-2,3-dioxopentyl 1-phosphate -> 2-hydroxy-5-(methylsulfanyl)-3-oxopent-1-enyl 1-phosphate + H+  (cytoplasm)
   Genes: KAI7838539.1

5. 2-hydroxy-3-keto-5-methylthio-phosphopentene phosphatase;2-hydroxy-3-keto-5-methylthiopentenyl-1- phosphate phosphatase, EC 3.1.3.87
   2-hydroxy-5-(methylsulfanyl)-3-oxopent-1-enyl 1-phosphate + H2O -> 1,2-dihydroxy-5-(methylsulfanyl)pent-1-en-3-one + phosphate  (cytoplasm)
   Genes: KAI7838539.1

6. 1,2-dihydroxy-5-(methylthio)pent-1-en-3-one:oxygen oxidoreductase (formate-forming);acireductone dioxygenase [iron(II)-requiring], EC 1.13.11.54
   1,2-dihydroxy-5-(methylsulfanyl)pent-1-en-3-one + oxygen -> 4-(methylsulfanyl)-2-oxobutanoate + formate + H+  (cytoplasm)
   Genes: KAI7843768.1